Gut microbiome atlas model msp_0173: Benzoate degradation
Organism: Christensenellaceae bacterium Phil1 & [Clostridium] sp. CAG:226 (metagenomic species pangenome msp_0173)
5 reactions.
The model file names no subsystems; reactions are grouped by the subsystem or pathway that their identifiers have in BiGG, VMH, KEGG or MetaCyc, so a group may be only a fragment of its pathway.

1. (S)-3-Hydroxybutanoyl-CoA:NADP+ oxidoreductase (rxn01452), EC 1.1.1.157
   NADPH + H+ + Acetoacetyl-CoA -> NADP + (S)-3-Hydroxybutyryl-CoA  (cytosol)

2. 2-hydroxymuconic semi-aldehyde (rxn01896), EC 3.7.1.9
   H2O + 2-Hydroxymuconic semialdehyde -> Formate + H+ + Oxopent-4-enoate  (cytosol)

3. 4-Carboxymuconolactone carboxy-lyase (rxn02483), EC 4.1.1.44
   H+ + 4-Carboxymuconolactone <-> CO2 + 3-oxoadipate-enol-lactone  (cytosol)

4. 4-oxalocrotonate tautomerase (rxn02788), EC 5.3.2.-
   2-Hydroxymuconate -> 4-Oxalocrotonate  (cytosol)

5. 2-Hydroxy-4-oxobutane-1,2,4-tricarboxylate 2,3-hydro-lyase (rxn03089), EC 4.2.1.83
   4-Carboxy-4-hydroxy-2-oxoadipate <-> H2O + 4-Oxalomesaconate  (cytosol)